L-histidine biosynthesis in Mycobacterium shinjukuense

Class: Amino-acid biosynthesis. Proteins placed by automatic annotation (unreviewed entries).

Sub-pathway: L-histidine from 5-phospho-alpha-D-ribose 1-diphosphate
Step 1 of 9: ATP phosphoribosyltransferase (EC 2.4.2.17). Genes: hisG (MSHI_11460, A0A7I7MMX9)
  1-(5-phospho-beta-D-ribosyl)-ATP + diphosphate = 5-phospho-alpha-D-ribose 1-diphosphate + ATP [RHEA:18473]
Step 2 of 9: phosphoribosyl-ATP diphosphatase (EC 3.6.1.31). Genes: hisE (MSHI_11450, A0A7I7MPL2)
  1-(5-phospho-beta-D-ribosyl)-ATP + H2O = 1-(5-phospho-beta-D-ribosyl)-5'-AMP + diphosphate + H(+) [RHEA:22828]
Step 3 of 9: phosphoribosyl-AMP cyclohydrolase (EC 3.5.4.19); phosphoribosyl-ATP diphosphatase (EC 3.6.1.31). Genes: hisI (MSHI_16020, A0A7I7MNI0)
  1-(5-phospho-beta-D-ribosyl)-5'-AMP + H2O = 1-(5-phospho-beta-D-ribosyl)-5-[(5-phospho-beta-D-ribosylamino)methylideneamino]imidazole-4-carboxamide [RHEA:20049]
  1-(5-phospho-beta-D-ribosyl)-ATP + H2O = 1-(5-phospho-beta-D-ribosyl)-5'-AMP + diphosphate + H(+) [RHEA:22828]
Step 4 of 9: 1-(5-phosphoribosyl)-5-[(5-phosphoribosylamino)methylideneamino]imidazole-4-carboxamide isomerase (EC 5.3.1.16); phosphoribosylanthranilate isomerase (EC 5.3.1.24). Genes: priA_1 (MSHI_16050, A0A7I7MR15)
  1-(5-phospho-beta-D-ribosyl)-5-[(5-phospho-beta-D-ribosylamino)methylideneamino]imidazole-4-carboxamide = 5-[(5-phospho-1-deoxy-D-ribulos-1-ylimino)methylamino]-1-(5-phospho-beta-D-ribosyl)imidazole-4-carboxamide [RHEA:15469]
  N-(5-phospho-beta-D-ribosyl)anthranilate = 1-(2-carboxyphenylamino)-1-deoxy-D-ribulose 5-phosphate [RHEA:21540]
Step 5 of 9: imidazole glycerol-phosphate synthase (EC 4.3.2.10). Genes: hisF (MSHI_16030, A0A7I7MPI5)
  5-[(5-phospho-1-deoxy-D-ribulos-1-ylimino)methylamino]-1-(5-phospho-beta-D-ribosyl)imidazole-4-carboxamide + L-glutamine = D-erythro-1-(imidazol-4-yl)glycerol 3-phosphate + 5-amino-1-(5-phospho-beta-D-ribosyl)imidazole-4-carboxamide + L-glutamate + H(+) [RHEA:24793]
Step 5 of 9: imidazole glycerol-phosphate synthase (EC 4.3.2.10); glutaminase (EC 3.5.1.2). Genes: hisH (MSHI_16060, A0A7I7MP27)
  5-[(5-phospho-1-deoxy-D-ribulos-1-ylimino)methylamino]-1-(5-phospho-beta-D-ribosyl)imidazole-4-carboxamide + L-glutamine = D-erythro-1-(imidazol-4-yl)glycerol 3-phosphate + 5-amino-1-(5-phospho-beta-D-ribosyl)imidazole-4-carboxamide + L-glutamate + H(+) [RHEA:24793]
  L-glutamine + H2O = L-glutamate + NH4(+) [RHEA:15889]
Step 6 of 9: imidazoleglycerol-phosphate dehydratase (EC 4.2.1.19). Genes: hisB (MSHI_16070, A0A7I7MN59)
  D-erythro-1-(imidazol-4-yl)glycerol 3-phosphate = 3-(imidazol-4-yl)-2-oxopropyl phosphate + H2O [RHEA:11040]
Step 7 of 9: histidinol-phosphate transaminase (EC 2.6.1.9). Genes: hisC (MSHI_16080, A0A7I7MPH6)
  L-histidinol phosphate + 2-oxoglutarate = 3-(imidazol-4-yl)-2-oxopropyl phosphate + L-glutamate [RHEA:23744]
Step 8 of 9: histidinol-phosphatase (EC 3.1.3.15). Genes: MSHI_23490 (A0A7I7MS89)
  L-histidinol phosphate + H2O = L-histidinol + phosphate [RHEA:14465]
Step 9 of 9: histidinol dehydrogenase (EC 1.1.1.23). Genes: hisD (MSHI_16090, A0A7I7MQ99)
  L-histidinol + 2 NAD(+) + H2O = L-histidine + 2 NADH + 3 H(+) [RHEA:20641]
